Organism: Marchantia polymorpha
Source: MapMan bin assignment (MapMan store resource 538)

Hydroxycinnamoyl-CoA acyltransferase (1):
mapoly0157s0023

MapMan bin: Cell wall organisation > cutin and suberin > alkyl-hydrocinnamate biosynthesis
Identifier: 21.9.2
Parent bin: Cell wall organisation > cutin and suberin
Child terms with annotated genes: Cell wall organisation > cutin and suberin > alkyl-hydrocinnamate biosynthesis > hydroxycinnamoyl-CoA acyltransferase (1)
